AGORA2 Veillonella parvula ACS 068 V Sch12: Reactions with no subsystem
Organism: Veillonella parvula ACS 068 V Sch12
13 reactions and 5 genes.

- ADP [cytosol] + 4 H+ [periplasm] + phosphate [cytosol] => ATP [cytosol] + H2O [cytosol] + 3 H+ [cytosol]. ATP synthase (four protons for one ATP), periplasmatic, no gene assigned.
- 2 H+ [cytosol] + 0.5 O2 [cytosol] + Ubiquinol-8 [cytosol] => H2O [cytosol] + 2 H+ [periplasm] + Ubiquinone-8 [cytosol]. cytochrome oxidase bd (ubiquinol-8: 2 protons), periplasmatic, no gene assigned.
- 2 Fe2+ + H+ + NAD+ <=> 2 Fe3+ + NADH in the cytosol. Fe2 NAD oxidoreductase, encoded by HMPREF9323_RS04995.
- 0.0079397 10-Formyltetrahydrofolate + 0.0079397 2-Demethylmenaquinone 8 + 0.0079397 5-Methyltetrahydrofolate + 0.0079397 acyl carrier protein + 0.0018061 Peptidoglycan polymer (n subunits) + 0.0079397 Adenosylcobalamin + 0.26756 L-alanine + 0.0079397 S-Adenosyl-L-methionine + 0.1934 L-arginine + 0.14833 L-asparagine + 0.14833 L-aspartate + 41.2914 ATP + 0.0079397 calcium(2+) + 0.0079397 Chloride + 0.0085871 cardiolipin (tetraoctadecanoyl, n-C18:0) + 0.0085871 cardiolipin (14-methyl-hexadecanoyl, anteiso-C17) + 0.0085871 cardiolipin (15-methyl-hexadecanoyl, iso-C17) + 0.0079397 CoA + 0.0079397 Co2+ + 0.025039 core oligosaccharide lipid A + 0.026124 CTP + 0.0079397 Cu2+ + 0.056954 L-cysteine + 0.016529 dATP + 0.010348 dCTP + 0.010348 dGTP + DNA replication + 0.016529 dTTP + 0.0079397 FAD + 0.0079397 Fe2+ + 0.0079397 Fe3+ + 0.261 L-glutamine + 0.261 L-glutamate + 0.40933 Glycine + 0.0079397 Reduced glutathione + 0.042403 GTP + 41.257 H+ + 0.081948 L-histidine + 0.27043 L-isoleucine + 0.0079397 potassium + 0.02504 KDO(2)-lipid IV(A) with laurate + 0.34746 L-leucine + 0.3237 L-lysine + 0.1135 L-methionine + 0.0079397 magnesium + 0.0079397 Mn2+ + 0.0079397 Menaquinone 8 + 0.0079397 NAD+ + 0.0079397 NADP+ + 0.0085871 phosphatidylethanolamine (dioctadecanoyl, n-C18:0) + 0.0085871 Phosphatidylethanolamine (14-methyl-hexadecanoyl, anteiso-C17) + 0.0085871 Phosphatidylethanolamine (15-methyl-hexadecanoyl, iso-C17) + 0.0085871 Phosphatidylglycerol (dioctadecanoyl, n-C18:0) + 0.0085871 Phosphatidylglycerol (14-methyl-hexadecanoyl, anteiso-C17) + 0.0085871 Phosphatidylglycerol (15-methyl-hexadecanoyl, iso-C17) + 0.17619 L-phenylalanine + 0.0079397 Protoheme + 0.16103 L-proline + Protein biosynthesis + 0.0079397 Putrescine + 0.0079397 Pyridoxal 5-phosphate + 0.0079397 Ubiquinone-8 + 0.0079397 Riboflavin + RNA transcription + 0.21675 L-serine + 0.0079397 Siroheme + 0.0079397 sulfate + 0.0079397 Spermidine + 0.0079397 5,6,7,8-Tetrahydrofolate + 0.0079397 Thiamine diphosphate + 0.18684 L-threonine + 0.054496 L-tryptophan + 0.11104 L-tyrosine + 0.0018061 Undecaprenyl diphosphate + 0.028225 UTP + 0.30772 L-valine + 0.0079397 Zinc => 0.0072242 Peptidoglycan polymer (n-1 subunits) + 41.257 ADP + 0.0079397 apoprotein + Produced biomass + 0.0079397 Cobinamide + 0.0079397 5,6-Dimethylbenzimidazole + 45.354 H2O + 41.2491 phosphate + 0.1849 Diphosphate in the cytosol. bio1, no gene assigned.
- H+ + NADH + Riboflavin => NAD+ + Reduced riboflavin in the cytosol. flavin reductase (NAD) (EC 1.5.1.36, 1.5.1.41), encoded by HMPREF9323_RS03465.
- Reduced ferredoxin => Oxidized ferredoxin + Hydrogen in the cytosol. hydrogen:ferredoxin oxidoreductase (EC 1.12.7.2), no gene assigned.
- Hydrogen [cytosol] + 2 H+ [cytosol] + Ubiquinone-8 [cytosol] => 2 H+ [periplasm] + Ubiquinol-8 [cytosol]. hydrogenase (ubiquinone-8: 2 protons), periplasmatic, no gene assigned.
- Hydrogen [cytosol] + 2 H+ [cytosol] + Menaquinone 8 [cytosol] => 2 H+ [periplasm] + Menaquinol 8 [cytosol]. Hydrogenase (menaquinone8: 2 protons), periplasmatic, no gene assigned.
- 2 H+ [cytosol] + Menaquinol 8 [cytosol] + 0.5 O2 [cytosol] => H2O [cytosol] + 2 H+ [periplasm] + Menaquinone 8 [cytosol]. cytochrome oxidase bd (menaquinol-8: 2 protons), periplasmatic, no gene assigned.
- 2 H+ [cytosol] + Menaquinol 8 [cytosol] + Nitrate [cytosol] => H2O [cytosol] + 2 H+ [periplasm] + Menaquinone 8 [cytosol] + Nitrite [cytosol]. Nitrate reductase (Menaquinol-8), periplasmatic, no gene assigned.
- 2-Demethylmenaquinone 8 + Hydrogen => 2-Demethylmenaquinol 8 in the cytosol. Hydrogenase (Demethylmenaquinone-8: 2 protons) (EC 1.12.99.6), encoded by HMPREF9323_RS09765 and HMPREF9323_RS09770.
- 2 H+ [cytosol] + Nitrate [cytosol] + Ubiquinol-8 [cytosol] => H2O [cytosol] + 2 H+ [periplasm] + Nitrite [cytosol] + Ubiquinone-8 [cytosol]. Nitrate reductase (Ubiquinol-8), periplasmatic, no gene assigned.
- Glycerol 3-phosphate + Chinone <=> Dihydroxyacetone phosphate + Hydroquinone in the cytosol. sn-glycerol 3-phosphate:quinone oxidoreductase, encoded by WP_004697398.1.